# Cell cycle organisation > DNA replication > initiation > GINS DNA replication fork maintenance complex > component PSF1

Organism: Schrenkiella parvula
Source: MapMan bin assignment (PLAZA 5.0)

Genes assigned to this bin (1):
- Sp5g35610

Identifier: 13.2.2.5.1
Parent bin: Cell cycle organisation > DNA replication > initiation > GINS DNA replication fork maintenance complex
